A KEGG organism pathway
Organism: Clavibacter phaseoli (Prokaryotes > Bacteria > Actinomycetota > Clavibacter)
The steps and any description are KEGG's general ones. This genome's genes are matched to them by orthology.

[Interactions and regulation (reference wiring, genes placed by orthology)]
* ptsP activates FGI33_00315 [ptsH]/FGI33_05700 [ptsH] by phosphorylation.
* FGI33_00315 [ptsH]/FGI33_05700 [ptsH] activates FGI33_00310 [celA], FGI33_00330 [cmtB]/FGI33_04375 [cmtB]/FGI33_00325 [mtlA] and the complex of FGI33_08375 [ulaC] + FGI33_08370 [ulaB] by phosphorylation.
* FGI33_00330 [cmtB]/FGI33_04375 [cmtB]/FGI33_00325 [mtlA] is linked to D-Mannitol 1-phosphate (relation type not given).
* The complex of FGI33_08375 [ulaC] + FGI33_08370 [ulaB] is linked to L-Ascorbate 6-phosphate (relation type not given).
* FGI33_00310 [celA] is linked to N,N'-Diacetylchitobiose 6'-phosphate/6-Phospho-beta-D-glucosyl-(1,4)-D-glucose (relation type not given).
* FGI33_00315 [ptsH]/FGI33_05700 [ptsH] activates FGI33_05705 [fruA] by phosphorylation.
* FGI33_05710 [fruK] is linked to beta-D-Fructose 1,6-bisphosphate (relation type not given).
* Mannitol is linked to FGI33_00330 [cmtB]/FGI33_04375 [cmtB]/FGI33_00325 [mtlA] (relation type not given).
* Ascorbate is linked to the complex of FGI33_08375 [ulaC] + FGI33_08370 [ulaB] (relation type not given).
* Cellobiose/Chitobiose is linked to FGI33_00310 [celA] (relation type not given).

[Genes]
* ptsP (FGI33_00320): phosphoenolpyruvate--protein phosphotransferase [K08483; EC 2.7.3.9]
* ptsP (FGI33_08455): phosphoenolpyruvate--protein phosphotransferase [K08483; EC 2.7.3.9]
* FGI33_00315: HPr family phosphocarrier protein [K02784]
* FGI33_05700: HPr family phosphocarrier protein [K02784]
* FGI33_00330: PTS mannitol transporter subunit IIA [K02798; EC 2.7.1.197]
* FGI33_04375: PTS sugar transporter subunit IIA [K02798; EC 2.7.1.197]
* FGI33_00325: PTS mannitol transporter subunit IICB [K02800; EC 2.7.1.197]
* FGI33_00310: PTS sugar transporter subunit IIABC [K02760; EC 2.7.1.196, 2.7.1.205]
* FGI33_08375: PTS sugar transporter subunit IIA [K02821; EC 2.7.1.194]
* FGI33_08370: PTS sugar transporter subunit IIB [K02822; EC 2.7.1.194]
* FGI33_05705: PTS lactose transporter subunit IIC [K02770; EC 2.7.1.202]
* FGI33_05710: 1-phosphofructokinase family hexose kinase [K00882; EC 2.7.1.56]

The pathway described above: Phosphotransferase system (PTS) - Clavibacter phaseoli
KEGG pathway cpha02060
Class: Environmental Information Processing > Membrane transport

The phosphoenolpyruvate (PEP)-dependent phosphotransferase system (PTS) is a major mechanism used by bacteria for uptake of carbohydrates, particularly hexoses, hexitols, and disaccharides, where the source of energy is from PEP. The PTS consists of two general components, enzyme I (EI) and histidine phosphocarrier protein (HPr), and of membrane-bound sugar specific permeases (enzymes II). Each enzyme II (EII) complex consists of one or two hydrophobic integral membrane domains (domains C and D) and two hydrophilic domains (domains A and B). EII complexes may exist as distinct proteins or as a single multidomain protein. The PTS catalyzes the uptake of carbohydrates and their conversion into their respective phosphoesters during transport. There are four successive phosphoryl transfers in the PTS. Initial autophosphorylation of EI, using PEP as a substrate, is followed by transfer of the phosphoryl group from EI to HPr. EIIA catalyzes the self-phosphoryl transfer from HPr after which the phosphoryl group is transferred to histidine or cysteine residues of EIIB. The sugar is transported through the membrane-bound EIIC and is phosphorylated by the appropriate sugar-specific EIIB.
